Organism: Clostridium chauvoei JF4335. Proteins placed by automatic annotation (unreviewed entries).

Member: choline trimethylamine-lyase (EC 4.3.99.4). Genes: cutC (CCH01_21050, S6FBN5)
  choline = trimethylamine + acetaldehyde [RHEA:35095]
Member. Genes: cutD (CCH01_21040, A0A1U6JM12)
  glycyl-[protein] + reduced [flavodoxin] + S-adenosyl-L-methionine = glycin-2-yl radical-[protein] + semiquinone [flavodoxin] + 5'-deoxyadenosine + L-methionine + H(+) [RHEA:61976]

Pathway: choline degradation (amine and polyamine metabolism) in Clostridium chauvoei JF4335.
